LPS core biosynthesis in Pasteurella dagmatis ATCC 43325

Class: Bacterial outer membrane biogenesis. Proteins placed by automatic annotation (unreviewed entries).

Member: lipid IVA 3-deoxy-D-manno-octulosonic acid transferase (EC 2.4.99.12). Genes: kdtA (HMPREF0621_0572, C9PNJ8)
  lipid IVA (E. coli) + CMP-3-deoxy-beta-D-manno-octulosonate = alpha-Kdo-(2->6)-lipid IVA (E. coli) + CMP + H(+) [RHEA:28066]
Member: 3-deoxy-D-manno-octulosonic acid kinase (EC 2.7.1.166). Genes: kdkA (HMPREF0621_0570, C9PNJ6)
  an alpha-Kdo-(2->6)-lipid IVA + ATP = a 4-O-phospho-alpha-Kdo-(2->6)-lipid IVA + ADP + H(+) [RHEA:74271]
